Protein modification > phosphorylation > CK protein kinase superfamily > protein kinase (MLK)
Chenopodium quinoa, MapMan bin assignment (MapMan store resource 546)

Identifier: 18.4.4.2
Parent bin: Protein modification > phosphorylation > CK protein kinase superfamily

Genes assigned to this bin (8):
aur62019206-ra, aur62041966-ra, aur62009239-ra, aur62000036-ra, aur62032689-ra, aur62022196-ra, aur62032056-ra, aur62031901-ra
